One subsystem of EMBL GEMs Beggiatoa alba B18LD, a genome-scale metabolic model of Beggiatoa alba B18LD: 18 reactions and 27 genes.
The model file names no subsystems; reactions are grouped by the subsystem or pathway that their identifiers have in BiGG, VMH, KEGG or MetaCyc, so a group may be only a fragment of its pathway.

reaction | equation | compartment | EC | gene rule | PMID
Enolase | D-Glycerate 2-phosphate ⇌ H2O + Phosphoenolpyruvate | cytosol | 4.2.1.11 | WP_002685856.1 | -
Pyruvate kinase | ADP + H+ + Phosphoenolpyruvate → ATP + Pyruvate | cytosol | 2.7.1.40 | WP_002684670.1 or WP_002686124.1 | -
Pyruvate dehydrogenase | Coenzyme A + Nicotinamide adenine dinucleotide + Pyruvate → Acetyl-CoA + CO2 + Nicotinamide adenine dinucleotide - reduced | cytosol | 2.3.1.12 | WP_002684245.1 and WP_002684246.1 and WP_002691659.1 | -
Phosphoenolpyruvate synthase | ATP + H2O + Pyruvate → AMP + 2 H+ + Phosphoenolpyruvate + Phosphate | cytosol | 2.7.9.2 | WP_040295790.1 | -
Fructose-bisphosphate aldolase | D-Fructose 1,6-bisphosphate ⇌ Dihydroxyacetone phosphate + Glyceraldehyde 3-phosphate | cytosol | 4.1.2.13 | WP_002684669.1 or WP_002685555.1 | -
Triose-phosphate isomerase | Dihydroxyacetone phosphate ⇌ Glyceraldehyde 3-phosphate | cytosol | 5.3.1.1 | WP_002685892.1 | -
Glyceraldehyde-3-phosphate dehydrogenase | Glyceraldehyde 3-phosphate + Nicotinamide adenine dinucleotide + Phosphate ⇌ 3-Phospho-D-glyceroyl phosphate + H+ + Nicotinamide adenine dinucleotide - reduced | cytosol | 1.2.1.59 | WP_002684724.1 | -
Phosphoglycerate kinase | 3-Phospho-D-glycerate + ATP ⇌ 3-Phospho-D-glyceroyl phosphate + ADP | cytosol | 2.7.2.3 | WP_002683517.1 | -
Fructose-bisphosphatase | D-Fructose 1,6-bisphosphate + H2O → D-Fructose 6-phosphate + Phosphate | cytosol | 3.1.3.11 | WP_002682624.1 or WP_002686139.1 | -
Glucose-6-phosphate isomerase | D-Glucose 6-phosphate ⇌ D-Fructose 6-phosphate | cytosol | 5.3.1.9 | WP_002685181.1 | -
Hexokinase (D-glucose:ATP) | ATP + D-Glucose → ADP + D-Glucose 6-phosphate + H+ | cytosol | 2.7.1.2 | WP_002692193.1 | -
PEPCK re | GTP + Oxaloacetate → CO2 + GDP + Phosphoenolpyruvate | cytosol | 4.1.1.32 | WP_002684503.1 | -
Phosphoglycerate mutase | D-Glycerate 2-phosphate ⇌ 3-Phospho-D-glycerate | cytosol | 5.4.2.12 | WP_002685029.1 or WP_002685756.1 or WP_002691528.1 | -
1,4-alpha-glucan branching enzyme (glycogen -> bglycogen) | Glycogen → Branching glycogen | cytosol | 2.4.1.18 | WP_002691727.1 | -
Glycogen phosphorylase | Branching glycogen + Phosphate → D-Glucose 1-phosphate | cytosol | 2.4.1.1 | WP_002683725.1 | -
Glucose-1-phosphate adenylyltransferase | ATP + D-Glucose 1-phosphate + H+ → ADPglucose + Diphosphate | cytosol | 2.7.7.27 | WP_002682672.1 or WP_002689852.1 or WP_085938427.1 | -
Glycogen synthase (ADPGlc) | ADPglucose → ADP + Glycogen + H+ | cytosol | 2.4.1.21 | WP_002683831.1 or WP_040294945.1 | -
Glycogen phosphorylase | Glycogen + Phosphate → D-Glucose 1-phosphate | cytosol | - | WP_002683725.1 or WP_002691727.1 | -

Genes: WP_002685856.1, WP_002684669.1, WP_002685555.1, WP_002682624.1, WP_002686139.1, WP_002684724.1, WP_002691727.1, WP_002683725.1, WP_002683831.1, WP_040294945.1, WP_002682672.1, WP_002689852.1, WP_085938427.1, WP_002692193.1, WP_002684245.1, WP_002684246.1, WP_002691659.1, WP_002684503.1, WP_002685181.1, WP_002683517.1, WP_002685029.1, WP_002685756.1, WP_002691528.1, WP_040295790.1, WP_002684670.1, WP_002686124.1, WP_002685892.1

Subsystem: Glycolysis / Gluconeogenesis